Pathway: Pentose phosphate pathway - Rodentibacter caecimuris
KEGG pathway rhey00030
Organism: Rodentibacter caecimuris (Prokaryotes > Bacteria > other Gammaproteobacteria > Rodentibacter)
The steps and any description are KEGG's general ones. This genome's genes are matched to them by orthology.
Class: Metabolism > Carbohydrate metabolism

The pentose phosphate pathway is a process of glucose turnover that produces NADPH as reducing equivalents and pentoses as essential parts of nucleotides. There are two different phases in the pathway. One is irreversible oxidative phase in which glucose-6P is converted to ribulose-5P by oxidative decarboxylation, and NADPH is generated. The other is reversible non-oxidative phase in which phosphorylated sugars are interconverted to generate xylulose-5P, ribulose-5P, and ribose-5P. Phosphoribosyl pyrophosphate (PRPP) formed from ribose-5P is an activated compound used in the biosynthesis of histidine and purine/pyrimidine nucleotides. This pathway map also shows the Entner-Doudoroff pathway where 6-P-gluconate is dehydrated and then cleaved into pyruvate and glyceraldehyde-3P.

Pentose phosphate pathway (Pentose phosphate cycle) (module M00004, complete in this genome)
1) beta-D-Glucose 6-phosphate => D-Glucono-1,5-lactone 6-phosphate. beta-D-Glucose 6-phosphate + NADP+ <=> D-Glucono-1,5-lactone 6-phosphate + NADPH + H+ (R02736, EC 1.1.1.363, 1.1.1.49). Catalysed by glucose-6-phosphate 1-dehydrogenase: FEE42_07110. Alternatively: beta-D-Glucose 6-phosphate + NAD+ <=> D-Glucono-1,5-lactone 6-phosphate + NADH + H+ (R10907, EC 1.1.1.363). Catalysed by glucose-6-phosphate 1-dehydrogenase: FEE42_07110.
2) D-Glucono-1,5-lactone 6-phosphate => 6-Phospho-D-gluconate. D-Glucono-1,5-lactone 6-phosphate + H2O <=> 6-Phospho-D-gluconate (R02035, EC 3.1.1.31). Catalysed by 6-phosphogluconolactonase: pgl (FEE42_07105).
3) 6-Phospho-D-gluconate => D-Ribulose 5-phosphate. 6-Phospho-D-gluconate + NADP+ <=> D-Ribulose 5-phosphate + CO2 + NADPH + H+ (R01528, EC 1.1.1.44). Catalysed by 6-phosphogluconate dehydrogenase: gnd (FEE42_07085). Alternatively: 6-Phospho-D-gluconate + NAD+ <=> D-Ribulose 5-phosphate + CO2 + NADH + H+ (R10221, EC 1.1.1.343). Catalysed by 6-phosphogluconate dehydrogenase: gnd.
4) D-Ribulose 5-phosphate <=> D-Xylulose 5-phosphate (R01529, EC 5.1.3.1). Catalysed by ribulose-phosphate 3-epimerase: FEE42_07070.
5) From the product of step 3: D-Ribulose 5-phosphate <=> D-Ribose 5-phosphate. D-Ribose 5-phosphate <=> D-Ribulose 5-phosphate (R01056, EC 5.3.1.6). Catalysed by ribose 5-phosphate isomerase A: rpiA (FEE42_07045).
6) D-Ribose 5-phosphate + D-Xylulose 5-phosphate <=> Sedoheptulose 7-phosphate + D-Glyceraldehyde 3-phosphate. Sedoheptulose 7-phosphate + D-Glyceraldehyde 3-phosphate <=> D-Ribose 5-phosphate + D-Xylulose 5-phosphate (R01641, EC 2.2.1.1). Catalysed by transketolase: tkt (FEE42_11060).
7) Sedoheptulose 7-phosphate + D-Glyceraldehyde 3-phosphate <=> D-Erythrose 4-phosphate + D-Fructose 6-phosphate (R08575, EC 2.2.1.2). Catalysed by transaldolase: tal (FEE42_07745).
8) D-Erythrose 4-phosphate + D-Xylulose 5-phosphate <=> D-Fructose 6-phosphate + D-Glyceraldehyde 3-phosphate. D-Fructose 6-phosphate + D-Glyceraldehyde 3-phosphate <=> D-Erythrose 4-phosphate + D-Xylulose 5-phosphate (R01067, EC 2.2.1.1). Catalysed by transketolase: tkt.
9) D-Fructose 6-phosphate <=> alpha-D-Glucose 6-phosphate. alpha-D-Glucose 6-phosphate <=> D-Fructose 6-phosphate (R13199, EC 5.3.1.9). Catalysed by glucose-6-phosphate isomerase: FEE42_00795.
10) alpha-D-Glucose 6-phosphate <=> beta-D-Glucose 6-phosphate (R02739, EC 5.3.1.9). Catalysed by glucose-6-phosphate isomerase: FEE42_00795.

Formaldehyde assimilation, ribulose monophosphate pathway (module M00345, partly present)
1) D-Ribulose 5-phosphate + Formaldehyde <=> D-arabino-Hex-3-ulose 6-phosphate. Reaction R05338. No gene is listed for this step.
2) D-arabino-Hex-3-ulose 6-phosphate <=> D-Fructose 6-phosphate. Reaction R05339. No gene is listed for this step.
3) D-Fructose 6-phosphate => D-Fructose 1,6-bisphosphate. ATP + D-Fructose 6-phosphate <=> ADP + D-Fructose 1,6-bisphosphate (R00756, EC 2.7.1.11). Catalysed by 6-phosphofructokinase 1: pfkA (FEE42_10830).
4) D-Fructose 1,6-bisphosphate <=> D-Glyceraldehyde 3-phosphate. D-Fructose 1,6-bisphosphate <=> Glycerone phosphate + D-Glyceraldehyde 3-phosphate (R01068, EC 4.1.2.13). Catalysed by fructose-bisphosphate aldolase, class II: fbaA (FEE42_09375).

Further reactions
2-Dehydro-3-deoxy-6-phospho-D-gluconate <=> D-Glyceraldehyde 3-phosphate + Pyruvate (R05605, EC 4.1.2.14). Catalysed by 2-dehydro-3-deoxyphosphogluconate aldolase / (4S)-4-hydroxy-2-oxoglutarate aldolase: FEE42_11830.
D-Ribose 5-phosphate <=> 5-Phospho-alpha-D-ribose 1-diphosphate. ATP + D-Ribose 5-phosphate <=> AMP + 5-Phospho-alpha-D-ribose 1-diphosphate (R01049, EC 2.7.6.1). Catalysed by ribose-phosphate pyrophosphokinase: FEE42_00885.
2-Dehydro-3-deoxy-D-gluconate => 2-Dehydro-3-deoxy-6-phospho-D-gluconate. ATP + 2-Dehydro-3-deoxy-D-gluconate <=> ADP + 2-Dehydro-3-deoxy-6-phospho-D-gluconate (R01541, EC 2.7.1.45). Catalysed by 2-dehydro-3-deoxygluconokinase: FEE42_11815.
D-Fructose 1,6-bisphosphate => D-Fructose 6-phosphate. D-Fructose 1,6-bisphosphate + H2O <=> D-Fructose 6-phosphate + Orthophosphate (R00762, EC 3.1.3.11). Catalysed by fructose-1,6-bisphosphatase II: glpX (FEE42_08200); fructose-1,6-bisphosphatase I: FEE42_00450.
alpha-D-Glucose 6-phosphate <=> beta-D-Fructose 6-phosphate (R02740, EC 5.3.1.9). Catalysed by glucose-6-phosphate isomerase: FEE42_00795.
D-Gluconic acid => 6-Phospho-D-gluconate. ATP + D-Gluconic acid <=> ADP + 6-Phospho-D-gluconate (R01737, EC 2.7.1.12). Catalysed by gluconokinase: FEE42_11970.
D-Ribose <=> D-Ribose 5-phosphate. ATP + D-Ribose <=> ADP + D-Ribose 5-phosphate (R01051, EC 2.7.1.15). Catalysed by ribokinase: rbsK (FEE42_08345), rbsK (FEE42_08905).
2-Deoxy-D-ribose 5-phosphate <=> D-Glyceraldehyde 3-phosphate. 2-Deoxy-D-ribose 5-phosphate <=> D-Glyceraldehyde 3-phosphate + Acetaldehyde (R01066, EC 4.1.2.4). Catalysed by deoxyribose-phosphate aldolase: FEE42_07460, FEE42_08910.
Deoxyribose <=> 2-Deoxy-D-ribose 5-phosphate. 2-Deoxy-D-ribose 5-phosphate + ADP <=> Deoxyribose + ATP (R02750, EC 2.7.1.15, 2.7.1.229). Catalysed by ribokinase: rbsK.

Compounds on the reference map, across all species
Pyruvate; D-Glucose; D-Fructose 6-phosphate; D-Ribose 5-phosphate; D-Glyceraldehyde 3-phosphate; 5-Phospho-alpha-D-ribose 1-diphosphate; D-Ribose; 3-Phospho-D-glycerate; D-Glucono-1,5-lactone; D-Ribulose 5-phosphate; 2-Dehydro-3-deoxy-D-gluconate; beta-D-Glucose; D-Xylulose 5-phosphate; D-Gluconic acid; D-Glycerate; D-Erythrose 4-phosphate; 6-Phospho-D-gluconate; D-Fructose 1,6-bisphosphate; D-Glyceraldehyde; alpha-D-Ribose 1-phosphate; 2-Phospho-D-glycerate; alpha-D-Glucose 6-phosphate; 2-Deoxy-D-ribose 1-phosphate; 2-Deoxy-D-ribose 5-phosphate; D-Ribose 1,5-bisphosphate; beta-D-Glucose 6-phosphate; D-Ribulose 1,5-bisphosphate; 6-Phospho-2-dehydro-D-gluconate; D-Glucono-1,5-lactone 6-phosphate; Deoxyribose; Sedoheptulose; 2-Amino-2-deoxy-D-gluconate; 2-Dehydro-3-deoxy-6-phospho-D-gluconate; Sedoheptulose 7-phosphate; D-arabino-Hex-3-ulose 6-phosphate; 2-Keto-D-gluconic acid; D-Glucosaminate-6-phosphate

Modules complete in this genome
Pentose phosphate pathway (Pentose phosphate cycle) (M00004)
PRPP biosynthesis, ribose-5P => PRPP (M00005)
Pentose phosphate pathway, oxidative phase, glucose-6P => ribulose-5P (M00006)
Pentose phosphate pathway, non-oxidative phase, fructose-6P => ribose-5P (M00007)

Related pathways
Glycolysis / Gluconeogenesis; Pentose and glucuronate interconversions; Galactose metabolism; Purine metabolism; Pyrimidine metabolism; Histidine metabolism; Glyoxylate and dicarboxylate metabolism; Vitamin B6 metabolism
